Citrate cycle (TCA cycle) in unclassified Clostridiales 4 (metagenomic species pangenome msp_0727)
Subsystem of Gut microbiome atlas model msp_0727, a genome-scale metabolic model of unclassified Clostridiales 4 (metagenomic species pangenome msp_0727). It holds 8 reactions.
The model file names no subsystems; reactions are grouped by the subsystem or pathway that their identifiers have in BiGG, VMH, KEGG or MetaCyc, so a group may be only a fragment of its pathway.

1. Pyruvate:carbon-dioxide ligase (ADP-forming) (rxn00250), EC 6.4.1.1
   ATP + Pyruvate + H2CO3 ⇌ ADP + Phosphate + Oxaloacetate + H+  (cytosol)

2. Citrate oxaloacetate-lyase ((pro-3S)-CH2COO- -> acetyl-CoA) (rxn00256), EC 2.3.3.1, 2.3.3.3, 4.1.3.7
   H2O + Acetyl-CoA + Oxaloacetate → CoA + H+ + Citrate  (cytosol)

3. citrate hydro-lyase (rxn00974), EC 4.2.1.3, 4.2.1.4
   Citrate ⇌ H2O + cis-Aconitate  (cytosol)

4. isocitrate hydro-lyase (rxn01388), EC 4.2.1.3
   Isocitrate ⇌ H2O + cis-Aconitate  (cytosol)

5. Isocitrate:NAD+ oxidoreductase (decarboxylating) (rxn00505), EC 1.1.1.41, 1.1.1.286
   NAD + Isocitrate → NADH + CO2 + 2-Oxoglutarate  (cytosol)

6. 2-oxoglutarate:ferredoxin oxidoreductase (decarboxylating) (rxn14048), EC 1.2.7.3
   CoA + 2-Oxoglutarate + 2 Oxidizedferredoxin → CO2 + 2 H+ + Succinyl-CoA + 2 Reducedferredoxin  (cytosol)

7. (S)-Malate hydro-lyase (rxn00799), EC 4.2.1.2
   L-Malate ⇌ H2O + Fumarate  (cytosol)

8. Succinate:ubiquinone oxidoreductase (rxn06109), EC 1.3.5.1
   Succinate + Q ⇌ Fumarate + QH2  (cytosol)